Protein biosynthesis > ribosome biogenesis > large ribosomal subunit (LSU) > LSU processome > pre-60S ribosomal subunit nuclear export > ATP-dependent export factor (MDN1)
Eragrostis curvula, MapMan bin assignment (PLAZA 5.0)

Identifier: 17.1.2.2.2.4
Parent bin: Protein biosynthesis > ribosome biogenesis > large ribosomal subunit (LSU) > LSU processome > pre-60S ribosomal subunit nuclear export

Genes assigned to this bin (1):
- EJB05_22106
